Tyrosine metabolism - Mycobacterium paraintracellulare
KEGG pathway mir00350
Organism: Mycobacterium paraintracellulare (Prokaryotes > Bacteria > Actinomycetota > Mycobacterium)
Projected from a reference pathway through KEGG orthologs, so not all of it need apply to this organism.
Class: Metabolism > Amino acid metabolism

[Reactions]
* L-Tyrosine <=> 3-(4-Hydroxyphenyl)pyruvate. L-Tyrosine + 2-Oxoglutarate <=> 3-(4-Hydroxyphenyl)pyruvate + L-Glutamate (R00734, EC 2.6.1.9). Catalysed by histidinol-phosphate aminotransferase: OCQ_02550, OCQ_21050, OCQ_30950, OCQ_44230.
* Homogentisate => 4-Maleylacetoacetate. Homogentisate + Oxygen <=> 4-Maleylacetoacetate (R02519, EC 1.13.11.5). Catalysed by homogentisate 1,2-dioxygenase: OCQ_39900.
* 3,4-Dihydroxyphenylacetaldehyde => 3,4-Dihydroxyphenylacetate. 3,4-Dihydroxyphenylacetaldehyde + NAD+ + H2O <=> 3,4-Dihydroxyphenylacetate + NADH + H+ (R03300, EC 1.2.1.39). Catalysed by phenylacetaldehyde dehydrogenase: OCQ_19510, OCQ_24510.
* 3,4-Dihydroxyphenylacetate => Homovanillate. S-Adenosyl-L-methionine + 3,4-Dihydroxyphenylacetate <=> S-Adenosyl-L-homocysteine + Homovanillate (R03304, EC 2.1.1.6). Catalysed by catechol O-methyltransferase: OCQ_29780, OCQ_50110.
* Tyramine => 4-Hydroxyphenylacetaldehyde. Tyramine + H2O + Oxygen <=> 4-Hydroxyphenylacetaldehyde + Ammonia + Hydrogen peroxide (R02382, EC 1.4.3.4). Catalysed by monoamine oxidase: OCQ_11620, OCQ_40230.
* 4-Hydroxyphenylacetaldehyde <=> 4-Hydroxyphenylacetate. 4-Hydroxyphenylacetaldehyde + NAD+ + H2O <=> 4-Hydroxyphenylacetate + NADH + H+ (R02695, EC 1.2.1.39). Catalysed by phenylacetaldehyde dehydrogenase: OCQ_19510, OCQ_24510.
* 2-Hydroxyhepta-2,4-dienedioate => 2,4-Dihydroxyhept-2-enedioate. 2-Hydroxyhepta-2,4-dienedioate + H2O <=> 2,4-Dihydroxyhept-2-enedioate (R06897, EC 4.2.1.-). Catalysed by 2-oxo-hept-3-ene-1,7-dioate hydratase: OCQ_28430.
* 2,4-Dihydroxyhept-2-enedioate => Succinate semialdehyde. Succinate semialdehyde + Pyruvate <=> 2,4-Dihydroxyhept-2-enedioate (R01647, EC 4.1.2.52). Catalysed by 4-hydroxy-2-oxoheptanedioate aldolase: OCQ_18010, OCQ_28420, OCQ_50450.
* Succinate semialdehyde => Succinate. Succinate semialdehyde + NAD+ + H2O <=> Succinate + NADH + H+ (R00713, EC 1.2.1.16). Catalysed by succinate-semialdehyde dehydrogenase / glutarate-semialdehyde dehydrogenase: OCQ_27600, OCQ_49500.
* Succinate semialdehyde => Succinate. Succinate semialdehyde + NADP+ + H2O <=> Succinate + NADPH + H+ (R00714, EC 1.2.1.16, 1.2.1.79). Catalysed by succinate-semialdehyde dehydrogenase / glutarate-semialdehyde dehydrogenase: OCQ_27600, OCQ_49500.
* 2-Oxohept-3-enedioate => 2,4-Dihydroxyhept-2-enedioate. 2-Oxohept-3-enedioate + H2O <=> 2,4-Dihydroxyhept-2-enedioate (R04132, EC 4.2.1.-). Catalysed by 2-oxo-hept-3-ene-1,7-dioate hydratase: OCQ_28430.
* Dopamine => 3,4-Dihydroxyphenylacetaldehyde. Dopamine + H2O + Oxygen <=> 3,4-Dihydroxyphenylacetaldehyde + Ammonia + Hydrogen peroxide (R04300, EC 1.4.3.4). Catalysed by monoamine oxidase: OCQ_11620, OCQ_40230.
* Dopamine => 3-Methoxytyramine. S-Adenosyl-L-methionine + Dopamine <=> S-Adenosyl-L-homocysteine + 3-Methoxytyramine (R04301, EC 2.1.1.6). Catalysed by catechol O-methyltransferase: OCQ_29780, OCQ_50110.
* 3-Methoxytyramine => 3-Methoxy-4-hydroxyphenylacetaldehyde. 3-Methoxytyramine + H2O + Oxygen <=> 3-Methoxy-4-hydroxyphenylacetaldehyde + Hydrogen peroxide + Ammonia (R04890, EC 1.4.3.4). Catalysed by monoamine oxidase: OCQ_11620, OCQ_40230.
* L-Noradrenaline => 3,4-Dihydroxymandelaldehyde. L-Noradrenaline + H2O + Oxygen <=> 3,4-Dihydroxymandelaldehyde + Ammonia + Hydrogen peroxide (R02532, EC 1.4.3.4). Catalysed by monoamine oxidase: OCQ_11620, OCQ_40230.
* 3,4-Dihydroxymandelate <=> 3-Methoxy-4-hydroxymandelate. S-Adenosyl-L-methionine + 3,4-Dihydroxymandelate <=> S-Adenosyl-L-homocysteine + 3-Methoxy-4-hydroxymandelate (R04887, EC 2.1.1.6). Catalysed by catechol O-methyltransferase: OCQ_29780, OCQ_50110.
* L-Noradrenaline => L-Normetanephrine. S-Adenosyl-L-methionine + L-Noradrenaline <=> S-Adenosyl-L-homocysteine + L-Normetanephrine (R02534, EC 2.1.1.6). Catalysed by catechol O-methyltransferase: OCQ_29780, OCQ_50110.
* L-Normetanephrine => 3-Methoxy-4-hydroxyphenylglycolaldehyde. L-Normetanephrine + H2O + Oxygen <=> 3-Methoxy-4-hydroxyphenylglycolaldehyde + Ammonia + Hydrogen peroxide (R04893, EC 1.4.3.4). Catalysed by monoamine oxidase: OCQ_11620, OCQ_40230.
* L-Adrenaline => 3,4-Dihydroxymandelaldehyde. L-Adrenaline + H2O + Oxygen <=> 3,4-Dihydroxymandelaldehyde + Methylamine + Hydrogen peroxide (R02919, EC 1.4.3.4). Catalysed by monoamine oxidase: OCQ_11620, OCQ_40230.
* L-Adrenaline => L-Metanephrine. S-Adenosyl-L-methionine + L-Adrenaline <=> S-Adenosyl-L-homocysteine + L-Metanephrine (R02920, EC 2.1.1.6). Catalysed by catechol O-methyltransferase: OCQ_29780, OCQ_50110.
* L-Metanephrine => 3-Methoxy-4-hydroxyphenylglycolaldehyde. L-Metanephrine + H2O + Oxygen <=> 3-Methoxy-4-hydroxyphenylglycolaldehyde + Hydrogen peroxide + Methylamine (R04894, EC 1.4.3.4). Catalysed by monoamine oxidase: OCQ_11620, OCQ_40230.
* 3,4-Dihydroxyphenylethyleneglycol <=> 3,4-Dihydroxymandelaldehyde. 3,4-Dihydroxyphenylethyleneglycol + NAD+ <=> 3,4-Dihydroxymandelaldehyde + NADH + H+ (R04880, EC 1.1.1.1). Catalysed by S-(hydroxymethyl)glutathione dehydrogenase / alcohol dehydrogenase: OCQ_06130, OCQ_19730; alcohol dehydrogenase, propanol-preferring: OCQ_25430.
* 3,4-Dihydroxyphenylethyleneglycol => 3-Methoxy-4-hydroxyphenylethyleneglycol. S-Adenosyl-L-methionine + 3,4-Dihydroxyphenylethyleneglycol <=> S-Adenosyl-L-homocysteine + 3-Methoxy-4-hydroxyphenylethyleneglycol (R04881, EC 2.1.1.6). Catalysed by catechol O-methyltransferase: OCQ_29780, OCQ_50110.
